Pathway: Phosphonate and phosphinate metabolism - Streptomyces phaeolivaceus
KEGG pathway sphv00440
Organism: Streptomyces phaeolivaceus (Prokaryotes > Bacteria > Actinomycetota > Streptomyces)
Projected from a reference pathway through KEGG orthologs, so not all of it need apply to this organism.
Class: Metabolism > Metabolism of other amino acids

[Reactions]
- Phosphoenolpyruvate <=> 3-Phosphonopyruvate (R00661, EC 5.4.2.9). Catalysed by phosphoenolpyruvate phosphomutase: F9278_14905.
- Demethylphosphinothricin => N-Acetyldemethylphosphinothricin. Demethylphosphinothricin + Acetyl-CoA <=> N-Acetyldemethylphosphinothricin + CoA (R08871, EC 2.3.1.183). Catalysed by phosphinothricin acetyltransferase: F9278_19685.
- L-Phosphinothricin => N-Acetylphosphinothricin. Acetyl-CoA + L-Phosphinothricin <=> CoA + N-Acetylphosphinothricin (R08938, EC 2.3.1.183). Catalysed by phosphinothricin acetyltransferase: F9278_19685.
